# Phenylalanine metabolism - Corynebacterium auris
KEGG pathway caui00360
Organism: Corynebacterium auris (Prokaryotes > Bacteria > Actinomycetota > Corynebacterium)
The steps and any description are KEGG's general ones. This genome's genes are matched to them by orthology.
Only part of this genome's gene assignments is listed here.
Class: Metabolism > Amino acid metabolism

[Reactions]
  (3S)-3-Hydroxyadipyl-CoA => 3-Oxoadipyl-CoA. (3S)-3-Hydroxyadipyl-CoA + NAD+ <=> 3-Oxoadipyl-CoA + NADH + H+ (R06941, EC 1.1.1.157). Catalysed by 3-hydroxybutyryl-CoA dehydrogenase: mmgB1 (CAURIS_03020), mmgB2 (CAURIS_03025), mmgB3 (CAURIS_03360), mmgB4 (CAURIS_08150), mmgB5 (CAURIS_10970).
  Phenylpyruvate <=> L-Phenylalanine. L-Phenylalanine + 2-Oxoglutarate <=> Phenylpyruvate + L-Glutamate (R00694, EC 2.6.1.9). Catalysed by histidinol-phosphate aminotransferase: pat (CAURIS_03860), hisC (CAURIS_07330).
  D-Phenylalanine => Phenylpyruvate. D-Phenylalanine + H2O + Quinone <=> Phenylpyruvate + Ammonia + Hydroquinone (R01374, EC 1.4.5.1). Catalysed by D-amino-acid dehydrogenase: dadA (CAURIS_06620).
